Amino acid metabolism > biosynthesis > shikimate family > tryptophan > anthranilate synthase heterodimer > subunit beta
Durio zibethinus, MapMan bin assignment (PLAZA 5.0)

Identifier: 4.1.5.3.1.2
Parent bin: Amino acid metabolism > biosynthesis > shikimate family > tryptophan > anthranilate synthase heterodimer

Genes assigned to this bin (2):
- Duzib268G0992
- Duzib248G0975
